COX8A: predicted functional interactions
Reactome functional interaction network. Organism: Homo sapiens.

- COX8A has a predicted functional interaction (classifier score) with CYC1 (0.89), DHTKD1 (0.89), NDUFA10 (0.90), NDUFA12 (0.88), NDUFA6 (0.89), NDUFS1 (0.89), NDUFS2 (0.90), NDUFS3 (0.93), NDUFS6 (0.93), SLC25A4 (0.92), UQCR11 (0.88).